One subsystem of EMBL GEMs bacterium A37T11, a genome-scale metabolic model of bacterium A37T11: 9 reactions and 8 genes.
The model file names no subsystems; reactions are grouped by the subsystem or pathway that their identifiers have in BiGG, VMH, KEGG or MetaCyc, so a group may be only a fragment of its pathway.

1. Oxygen Independent coproporphyrinogen-III oxidase
   2 S-Adenosyl-L-methionine + Coproporphyrinogen III + 2 NADPH + 2 Ferredoxin (oxidized form 4:2) -> 2 CO2 + 2 5'-Deoxyadenosine + 2 H+ + 2 L-Methionine + 2 NADP+ + Protoporphyrinogen IX + 2 Ferredoxin (reduced form 4:2)  (cytosol)
   Genes: WP_092388780.1

2. Futalosine synthase
   Chorismate + H+ + IMP + Phosphoenolpyruvate -> CO2 + 2 Phosphate + Pyruvate + Futalosine  (cytosol)
   Genes: WP_092391009.1

3. Futalosine hydrolase, EC 3.2.2.26
   H2O + Futalosine -> Hypoxanthine + De-hypoxanthine futalosine  (cytosol)
   Genes: WP_092393235.1

4. Dehypoxanthinylfutalosine cyclase
   2 S-Adenosyl-L-methionine + 2 Flavodoxin reduced + De-hypoxanthine futalosine -> 2 5'-Deoxyadenosine + 2 Flavodoxin semi oxidized + 2 L-Methionine + Cyclic de-hypoxanthine futalosine  (cytosol)
   Genes: WP_092391011.1 or WP_092392197.1

5. 1,4-dihydroxy-6-naphthoate synthase
   Cyclic de-hypoxanthine futalosine -> 1,4-Dihydroxy-2-naphthoate + D-Glyceraldehyde  (cytosol)
   Genes: WP_092393637.1

6. Hydroxymethylpyrimidine kinase (CTP)
   4-Amino-5-hydroxymethyl-2-methylpyrimidine + CTP -> 4-Amino-2-methyl-5-phosphomethylpyrimidine + CDP + H+  (cytosol)
   Genes: WP_092391329.1

7. Hydroxymethylpyrimidine kinase (UTP)
   4-Amino-5-hydroxymethyl-2-methylpyrimidine + UTP -> 4-Amino-2-methyl-5-phosphomethylpyrimidine + H+ + UDP  (cytosol)
   Genes: WP_092391329.1

8. Hydroxymethylpyrimidine kinase (GTP)
   4-Amino-5-hydroxymethyl-2-methylpyrimidine + GTP -> 4-Amino-2-methyl-5-phosphomethylpyrimidine + GDP + H+  (cytosol)
   Genes: WP_092391329.1

9. Phosphopantothenate-cysteine ligase, EC 6.3.2.5
   D-4'-Phosphopantothenate + CTP + L-Cysteine -> N-((R)-4-Phosphopantothenoyl)-L-cysteine + CDP + H+ + Phosphate  (cytosol)
   Genes: WP_092388651.1

Subsystem: Vitamins and Cofactor Biosynthesis